Agmatine biosynthesis in Spirochaeta africana DSM 8902

Class: Amine and polyamine biosynthesis. Proteins placed by automatic annotation (unreviewed entries).

Sub-pathway: agmatine from L-arginine
Step 1 of 1: arginine decarboxylase (EC 4.1.1.19). Genes: speA (Spiaf_0649, U3GKA8)
  L-arginine + H(+) = agmatine + CO2 [RHEA:17641]
